Urea cycle in Periconia macrospinosa

Class: Nitrogen metabolism. Proteins placed by automatic annotation (unreviewed entries).

Sub-pathway: L-ornithine and urea from L-arginine
Step 1 of 1: arginase (EC 3.5.3.1). Genes: DM02DRAFT_535409 (A0A2V1DE20)
  L-arginine + H2O = urea + L-ornithine [RHEA:20569]
